Pathway: O-Antigen repeat unit biosynthesis - Thauera aminoaromatica
KEGG pathway tmz00542
Organism: Thauera aminoaromatica (Prokaryotes > Bacteria > Betaproteobacteria > Thauera)
Genes are placed on KEGG's reference pathway by orthology. The organism may not use every step.
Class: Metabolism > Glycan biosynthesis and metabolism

O-antigen is a repetitive glycan polymer synthesized as the most variable part in the lipopolysaccharide (LPS) biosynthesis (map00541). Structural diversity of O-antigen repeat units results from genetic diversity as summarized here for completely sequenced Escherichia coli genomes, many of which are for pathogenic strains.

Genes:
  Tmz1t_3794: glycosyl transferase family 4 [K02851; EC 2.7.8.33, 2.7.8.35]
